Hypericibacter-adhaerens (paromita98/RECONSTRUCTION-OF-GENOME-SCALE-METABOLIC-MODEL): flavin biosynthesis I (bacteria and plants)
Organism: Hypericibacter adhaerens
10 reactions and 5 genes.

reaction | equation | compartment | EC | gene rule | PMID
rxn00300_c0: GTP 7,8-8,9-dihydrolase (diphosphate-forming) | 3 H2O + GTP -> PPi + 3 H+ + Formate + 2,5-Diamino-6-(5'-phosphoribosylamino)-4-pyrimidineone | cytosol | 3.5.4.25 | NZ_CP042582_1_3029837_3028764 or NZ_CP042582_1_5638064_5637552 | -
rxn02475_c0: 2,5-Diamino-6-hydroxy-4-(5-phosphoribosylamino)-pyrimidine 2-aminohydrolase | H2O + H+ + 2,5-Diamino-6-(5'-phosphoribosylamino)-4-pyrimidineone -> NH3 + 5-Amino-6--5-phosphoribosylaminouracil | cytosol | 3.5.4.26 | NZ_CP042582_1_3031632_3030559 | -
rxn02474_c0: 5-amino-6-(5-phosphoribitylamino)uracil:NADP+ 1'-oxidoreductase | NADP + 5-Amino-6--5-phosphoribitylaminouracil <-> H+ + NADPH + 5-Amino-6--5-phosphoribosylaminouracil | cytosol | 1.1.1.193 | NZ_CP042582_1_3031632_3030559 | -
rxn05040_c0: D-ribulose 5-phosphate formate-lyase (L-3,4-dihydroxybutan-2-one 4-phosphate-forming) | D-Ribulose5-phosphate -> H+ + Formate + 3-4-dihydroxy-2-butanone4-phosphate | cytosol | 4.1.99.12 | NZ_CP042582_1_3029852_3028767 | -
rxn03080_c0: 5-amino-6-(D-ribitylamino)uracil butanedionetransferase | 4--1-D-Ribitylamino-5-aminouracil + 3-4-dihydroxy-2-butanone4-phosphate <-> 2 H2O + Phosphate + H+ + 6-7-Dimethyl-8--1-D-ribityllumazine | cytosol | 2.5.1.78 | - | -
rxn00048_c0: 6,7-Dimethyl-8-(1-D-ribityl)lumazine:6,7-dimethyl-8-(1-D-ribityl)lumazine 2,3-butanediyltransferase | H+ + 2 6-7-Dimethyl-8--1-D-ribityllumazine -> Riboflavin + 4--1-D-Ribitylamino-5-aminouracil | cytosol | 2.5.1.9 | - | -
rxn00392_c0: ATP:riboflavin 5'-phosphotransferase | Riboflavin + ATP -> H+ + ADP + FMN | cytosol | 2.7.1.26 | NZ_CP042582_1_783837_784649 | -
rxn00122_c0: ATP:FMN adenylyltransferase | ATP + FMN <-> PPi + FAD | cytosol | 2.7.7.2 | NZ_CP042582_1_783837_784649 | -
rxn10506_c0: 2,5-diamino-6-ribitylamino-4(3H)-pyrimidinone 5'-phosphate deaminase | H2O + H+ + 2,5-diamino-6-ribitylamino-4(3H)-pyrimidinone 5'-phosphate -> NH3 + 5-Amino-6--5-phosphoribitylaminouracil | cytosol | 3.5.4.26 | NZ_CP042582_1_3031632_3030559 | -
rxn05039_c0: pyrimidine phosphatase | H2O + 5-Amino-6--5-phosphoribitylaminouracil -> Phosphate + 4--1-D-Ribitylamino-5-aminouracil | cytosol | 3.1.3.104 | - | -